Path2Models BMID000000141880: D-Arginine and D-ornithine metabolism
Organism: Mycobacterium ulcerans (strain Agy99)
3 reactions and 2 genes.
The model assigns no subsystems; reactions are grouped by the KEGG pathway of their KEGG reaction, so a group may be only a fragment of its pathway. Arrows are two-way because the pipeline did not curate directions.

- NH4(+) + 5-amino-2-oxopentanoic acid zwitterion + hydrogen peroxide <=> D-ornithinium(1+) + H2O + dioxygen in the intracellular. D-Ornithine:oxygen oxidoreductase (deaminating) (EC 1.4.3.3), encoded by MUL_1659 or MUL_2926.
- D-argininium(1+) + H2O + dioxygen <=> 5-guanidino-2-oxopentanoate + NH4(+) + hydrogen peroxide in the intracellular. D-Arginine:oxygen oxidoreductase (deaminating) (EC 1.4.3.3), encoded by MUL_1659 or MUL_2926.
- D-ornithinium(1+) + a 2-oxocarboxylate <=> 5-amino-2-oxopentanoic acid zwitterion + a D-amino acid in the intracellular. D-Ornithine:2-oxoglutarate aminotransferase (EC 2.6.1.21), encoded by MUL_1659 or MUL_2926.